# Protein biosynthesis > aminoacyl-tRNA synthetase activities > arginine-tRNA ligase

Organism: Brassica napus
Source: MapMan bin assignment (PLAZA 5.0)

Genes assigned to this bin (6):
A01p17560, A03p56590, A08p20810, C01p22130, C07p54790, C08p09840

Identifier: 17.2.2
Parent bin: Protein biosynthesis > aminoacyl-tRNA synthetase activities
